Organism: Eragrostis curvula
Source: MapMan bin assignment (PLAZA 5.0)

Genes assigned to this bin (1):
- MCM7

MapMan bin: Cell cycle organisation > DNA replication > preinitiation > MCM replicative DNA helicase complex > component MCM7
Identifier: 13.2.1.2.6
Parent bin: Cell cycle organisation > DNA replication > preinitiation > MCM replicative DNA helicase complex
